Organism: Viridibacillus arenosi FSL R5-213. Proteins placed by automatic annotation (unreviewed entries).

Sub-pathway: 2-amino-4-hydroxy-6-hydroxymethyl-7,8-dihydropteridine diphosphate from 7,8-dihydroneopterin triphosphate
Step 3 of 4: dihydroneopterin aldolase (EC 4.1.2.25). Genes: C176_01895 (W4F7M7)
  7,8-dihydroneopterin = 6-hydroxymethyl-7,8-dihydropterin + glycolaldehyde [RHEA:10540]
Step 4 of 4: 2-amino-4-hydroxy-6-hydroxymethyldihydropteridine diphosphokinase (EC 2.7.6.3). Genes: C176_01900 (W4F661)
  6-hydroxymethyl-7,8-dihydropterin + ATP = (7,8-dihydropterin-6-yl)methyl diphosphate + AMP + H(+) [RHEA:11412]

Sub-pathway: 7,8-dihydrofolate from 2-amino-4-hydroxy-6-hydroxymethyl-7,8-dihydropteridine diphosphate and 4-aminobenzoate
Step 1 of 2: dihydropteroate synthase (EC 2.5.1.15). Genes: C176_01890 (W4F8A3)
  (7,8-dihydropterin-6-yl)methyl diphosphate + 4-aminobenzoate = 7,8-dihydropteroate + diphosphate [RHEA:19949]

Sub-pathway: 5,6,7,8-tetrahydrofolate from 7,8-dihydrofolate
Step 1 of 1: dihydrofolate reductase (EC 1.5.1.3). Genes: C176_19404 (W4EKY9)
  (6S)-5,6,7,8-tetrahydrofolate + NADP(+) = 7,8-dihydrofolate + NADPH + H(+) [RHEA:15009]

Pathway: tetrahydrofolate biosynthesis (cofactor biosynthesis) in Viridibacillus arenosi FSL R5-213.
